Na+-translocating Fd:NADH oxidoreductase in Desulfosudis oleivorans Hxd3

Genome GCF_000018405.1 (Thermodesulfobacteriota); 6 of 6 orthologous groups present.

- RnfA, Na+-translocating ferredoxin:NAD+ oxidoreductase RNF, RnfA subunit (COG4657; EC 7.2.1.2): DOLE_RS01560 (WP_012173739.1, 255 aa), DOLE_RS14545 (WP_012176240.1, 191 aa)
  2 reduced [2Fe-2S]-[ferredoxin] + Na(+)(in) + NAD(+) + H(+) = 2 oxidized [2Fe-2S]-[ferredoxin] + Na(+)(out) + NADH
- RnfB, Na+-translocating ferredoxin:NAD+ oxidoreductase RNF, RnfB subunit (COG2878; EC 7.2.1.2): DOLE_RS01565 (WP_012173740.1, 303 aa), DOLE_RS12890 (WP_012175927.1, 672 aa), DOLE_RS14540 (WP_012176239.1, 699 aa)
  2 reduced [2Fe-2S]-[ferredoxin] + Na(+)(in) + NAD(+) + H(+) = 2 oxidized [2Fe-2S]-[ferredoxin] + Na(+)(out) + NADH
- RnfC, Na+-translocating ferredoxin:NAD+ oxidoreductase  RNF, RnfC subunit (COG4656; EC 7.2.1.2): DOLE_RS01540 (WP_012173735.1, 454 aa), DOLE_RS14565 (WP_012176244.1, 427 aa)
  2 reduced [2Fe-2S]-[ferredoxin] + Na(+)(in) + NAD(+) + H(+) = 2 oxidized [2Fe-2S]-[ferredoxin] + Na(+)(out) + NADH
- RnfD, Na+-translocating ferredoxin:NAD+ oxidoreductase  RNF, RnfD subunit (COG4658; EC 7.2.1.2): DOLE_RS01545 (WP_012173736.1, 337 aa), DOLE_RS14560 (WP_012176243.1, 320 aa)
  2 reduced [2Fe-2S]-[ferredoxin] + Na(+)(in) + NAD(+) + H(+) = 2 oxidized [2Fe-2S]-[ferredoxin] + Na(+)(out) + NADH
- RnfE, Na+-translocating ferredoxin:NAD+ oxidoreductase  RNF, RnfE subunit (COG4660; EC 7.2.1.2): DOLE_RS01555 (WP_012173738.1, 207 aa), DOLE_RS14550 (WP_012176241.1, 200 aa)
  2 reduced [2Fe-2S]-[ferredoxin] + Na(+)(in) + NAD(+) + H(+) = 2 oxidized [2Fe-2S]-[ferredoxin] + Na(+)(out) + NADH
- RnfG, Na+-translocating ferredoxin:NAD+ oxidoreductase RNF, RnfG subunit (COG4659; EC 7.2.1.2): DOLE_RS01550 (WP_012173737.1, 199 aa), DOLE_RS14555 (WP_012176242.1, 196 aa)
  2 reduced [2Fe-2S]-[ferredoxin] + Na(+)(in) + NAD(+) + H(+) = 2 oxidized [2Fe-2S]-[ferredoxin] + Na(+)(out) + NADH
